MapMan bin: Cell cycle organisation > DNA replication > elongation > DNA polymerase epsilon complex
Species: Solanum lycopersicum
Database: MapMan bin assignment (PLAZA 5.0)
Identifier: 13.2.3.3
Parent bin: Cell cycle organisation > DNA replication > elongation
Child terms with annotated genes: Cell cycle organisation > DNA replication > elongation > DNA polymerase epsilon complex > catalytic component POL2/POLE1 (1); Cell cycle organisation > DNA replication > elongation > DNA polymerase epsilon complex > non-catalytic component Dpb2 (1); Cell cycle organisation > DNA replication > elongation > DNA polymerase epsilon complex > non-catalytic component Dpb4 (1)

Cell cycle organisation > DNA replication > elongation > DNA polymerase epsilon complex > catalytic component POL2/POLE1 (1):
Solyc11g067140.2

Cell cycle organisation > DNA replication > elongation > DNA polymerase epsilon complex > non-catalytic component Dpb2 (1):
LOC101254462

Cell cycle organisation > DNA replication > elongation > DNA polymerase epsilon complex > non-catalytic component Dpb4 (1):
LOC101260506
